Organism: Penaeus vannamei. Proteins placed by automatic annotation (unreviewed entries).

Member: alpha-1,3-mannosyl-glycoprotein 2-beta-N-acetylglucosaminyltransferase (EC 2.4.1.101). Genes: C7M84_012366 (A0A3R7M0C3), C7M84_006757 (A0A3R7MF61), C7M84_011023 (A0A3R7MLM0), C7M84_006857 (A0A3R7N1C8), C7M84_020951 (A0A3R7NLA0), C7M84_011223 (A0A3R7PFX2), C7M84_006858 (A0A3R7QQG3), C7M84_020391 (A0A3R7SHS6), C7M84_017928 (A0A3R7SJX1), C7M84_017925 (A0A423SIX9), C7M84_017787 (A0A423SJC7), C7M84_016864 (A0A423SM09), C7M84_011225 (A0A423T217), C7M84_011224 (A0A423T261), C7M84_010728 (A0A423T3F5), C7M84_008520 (A0A423T9G4), C7M84_005830 (A0A423TGS2), C7M84_021966 (A0A423U806)
  N(4)-(alpha-D-Man-(1->3)-[alpha-D-Man-(1->3)-[alpha-D-Man-(1->6)]-alpha-D-Man-(1->6)]-beta-D-Man-(1->4)-beta-D-GlcNAc-(1->4)-beta-D-GlcNAc)-L-asparaginyl-[protein] (N-glucan mannose isomer 5A1,2) + UDP-N-acetyl-alpha-D-glucosamine = N(4)-{beta-D-GlcNAc-(1->2)-alpha-D-Man-(1->3)-[alpha-D-Man-(1->3)-[alpha-D-Man-(1->6)]-alpha-D-Man-(1->6)]-beta-D-Man-(1->4)-beta-D-GlcNAc-(1->4)-beta-D-GlcNAc}-L-asparaginyl-[protein] + UDP + H(+) [RHEA:11456]
Member: alpha-1,3-mannosyl-glycoprotein 2-beta-N-acetylglucosaminyltransferase (EC 2.4.1.101). Genes: C7M84_025452 (A0A3R7PBZ1)
  N(4)-(alpha-D-Man-(1->3)-[alpha-D-Man-(1->3)-[alpha-D-Man-(1->6)]-alpha-D-Man-(1->6)]-beta-D-Man-(1->4)-beta-D-GlcNAc-(1->4)-beta-D-GlcNAc)-L-asparaginyl-[protein] (N-glucan mannose isomer 5A1,2) + UDP-N-acetyl-alpha-D-glucosamine = N(4)-{beta-D-GlcNAc-(1->2)-alpha-D-Man-(1->3)-[alpha-D-Man-(1->3)-[alpha-D-Man-(1->6)]-alpha-D-Man-(1->6)]-beta-D-Man-(1->4)-beta-D-GlcNAc-(1->4)-beta-D-GlcNAc}-L-asparaginyl-[protein] + UDP + H(+) [RHEA:11456]
  3-O-(alpha-D-mannosyl)-L-threonyl-[protein] + UDP-N-acetyl-alpha-D-glucosamine = 3-O-(N-acetyl-beta-D-glucosaminyl-(1->2)-alpha-D-mannosyl)-L-threonyl-[protein] + UDP + H(+) [RHEA:54128]
Member: alpha-1,6-mannosyl-glycoprotein 2-beta-N-acetylglucosaminyltransferase (EC 2.4.1.143). Genes: C7M84_019064 (A0A3R7MJ45), C7M84_019219 (A0A423SFB3)
  an N(4)-{beta-D-GlcNAc-(1->2)-alpha-D-Man-(1->3)-[alpha-D-Man-(1->6)]-beta-D-Man-(1->4)-beta-D-GlcNAc-(1->4)-beta-D-GlcNAc}-L-asparaginyl-[protein] + UDP-N-acetyl-alpha-D-glucosamine = N(4)-{beta-D-GlcNAc-(1->2)-alpha-D-Man-(1->3)-[beta-D-GlcNAc-(1->2)-alpha-D-Man-(1->6)]-beta-D-Man-(1->4)-beta-D-GlcNAc-(1->4)-beta-D-GlcNAc}-L-asparaginyl-[protein] + UDP + H(+) [RHEA:12941]
Member: UDP-N-acetylglucosamine--dolichyl-phosphate N-acetylglucosaminephosphotransferase (EC 2.7.8.15). Genes: C7M84_022475 (A0A3R7Q2J5)
  a di-trans,poly-cis-dolichyl phosphate + UDP-N-acetyl-alpha-D-glucosamine = an N-acetyl-alpha-D-glucosaminyl-diphospho-di-trans,poly-cis-dolichol + UMP [RHEA:13289]
Member: xylosylprotein 4-beta-galactosyltransferase (EC 2.4.1.133). Genes: C7M84_009334 (A0A3R7MXU4)
  3-O-(beta-D-xylosyl)-L-seryl-[protein] + UDP-alpha-D-galactose = 3-O-(beta-D-galactosyl-(1->4)-beta-D-xylosyl)-L-seryl-[protein] + UDP + H(+) [RHEA:15297]
Member: dolichyl-phosphate-mannose--protein mannosyltransferase (EC 2.4.1.109). Genes: C7M84_005631 (A0A3R7PSN9)
  a di-trans,poly-cis-dolichyl beta-D-mannosyl phosphate + L-seryl-[protein] = 3-O-(alpha-D-mannosyl)-L-seryl-[protein] + a di-trans,poly-cis-dolichyl phosphate + H(+) [RHEA:17377]
  a di-trans,poly-cis-dolichyl beta-D-mannosyl phosphate + L-threonyl-[protein] = 3-O-(alpha-D-mannosyl)-L-threonyl-[protein] + a di-trans,poly-cis-dolichyl phosphate + H(+) [RHEA:53396]
Member: dolichyl-phosphate beta-D-mannosyltransferase (EC 2.4.1.83). Genes: C7M84_017724 (A0A3R7MKT4)
  a di-trans,poly-cis-dolichyl phosphate + GDP-alpha-D-mannose = a di-trans,poly-cis-dolichyl beta-D-mannosyl phosphate + GDP [RHEA:21184]
Member: dolichyl-diphosphooligosaccharide--protein glycotransferase (EC 2.4.99.18). Genes: C7M84_023176 (A0A3R7QMB5)
  a di-trans,poly-cis-dolichyl diphosphooligosaccharide + L-asparaginyl-[protein] = N(4)-(oligosaccharide-(1->4)-N-acetyl-beta-D-glucosaminyl-(1->4)-N-acetyl-beta-D-glucosaminyl)-L-asparaginyl-[protein] + a di-trans,poly-cis-dolichyl diphosphate + H(+) [RHEA:22980]
Member: galactosylgalactosylxylosylprotein 3-beta-glucuronosyltransferase (EC 2.4.1.135). Genes: C7M84_017600 (A0A3R7LVU2), C7M84_016827 (A0A3R7LWR6), C7M84_008149 (A0A3R7M6Q7), C7M84_020507 (A0A423SBS1), C7M84_019189 (A0A423SFK4), C7M84_016826 (A0A423SLW9), C7M84_005669 (A0A423TH69), C7M84_002811 (A0A423TPU6), C7M84_025576 (A0A423TXV0)
  3-O-(beta-D-galactosyl-(1->3)-beta-D-galactosyl-(1->4)-beta-D-xylosyl)-L-seryl-[protein] + UDP-alpha-D-glucuronate = 3-O-(beta-D-GlcA-(1->3)-beta-D-Gal-(1->3)-beta-D-Gal-(1->4)-beta-D-Xyl)-L-seryl-[protein] + UDP + H(+) [RHEA:24168]
Member: GDP-Man:Man1GlcNAc2-PP-dolichol alpha-1,3-mannosyltransferase (EC 2.4.1.132); GDP-Man:Man2GlcNAc2-PP-dolichol alpha-1,6-mannosyltransferase (EC 2.4.1.257). Genes: C7M84_006053 (A0A3R7M957), C7M84_006054 (A0A3R7N2E9)
  a beta-D-Man-(1->4)-beta-D-GlcNAc-(1->4)-alpha-D-GlcNAc-diphospho-di-trans,poly-cis-dolichol + GDP-alpha-D-mannose = an alpha-D-Man-(1->3)-beta-D-Man-(1->4)-beta-D-GlcNAc-(1->4)-alpha-D-GlcNAc-diphospho-di-trans,poly-cis-dolichol + GDP + H(+) [RHEA:29515]
  an alpha-D-Man-(1->3)-beta-D-Man-(1->4)-beta-D-GlcNAc-(1->4)-alpha-D-GlcNAc-diphospho-di-trans,poly-cis-dolichol + GDP-alpha-D-mannose = an alpha-D-Man-(1->3)-[alpha-D-Man-(1->6)]-beta-D-Man-(1->4)-beta-D-GlcNAc-(1->4)-alpha-D-GlcNAc-diphospho-di-trans,poly-cis-dolichol + GDP + H(+) [RHEA:29519]
Member: GDP-Man:Man3GlcNAc2-PP-dolichol alpha-1,2-mannosyltransferase (EC 2.4.1.131). Genes: C7M84_009349 (A0A3R7M575)
  an alpha-D-Man-(1->3)-[alpha-D-Man-(1->6)]-beta-D-Man-(1->4)-beta-D-GlcNAc-(1->4)-alpha-D-GlcNAc-diphospho-di-trans,poly-cis-dolichol + 2 GDP-alpha-D-mannose = an alpha-D-Man-(1->2)-alpha-D-Man-(1->2)-alpha-D-Man-(1->3)-[alpha-D-Man-(1->6)]-beta-D-Man-(1->4)-beta-D-GlcNAc-(1->4)-alpha-D-GlcNAc-diphospho-di-trans,poly-cis-dolichol + 2 GDP + 2 H(+) [RHEA:29523]
Member: dolichyl-P-Man:Man7GlcNAc2-PP-dolichol alpha-1,6-mannosyltransferase (EC 2.4.1.260). Genes: C7M84_023385 (A0A3R7NCE5), C7M84_016139 (A0A423SNS8)
  an alpha-D-Man-(1->2)-alpha-D-Man-(1->2)-alpha-D-Man-(1->3)-[alpha-D-Man-(1->2)-alpha-D-Man-(1->3)-alpha-D-Man-(1->6)]-beta-D-Man-(1->4)-beta-D-GlcNAc-(1->4)-alpha-D-GlcNAc-diphospho-di-trans,poly-cis-dolichol + a di-trans,poly-cis-dolichyl beta-D-mannosyl phosphate = an alpha-D-Man-(1->2)-alpha-D-Man-(1->2)-alpha-D-Man-(1->3)-[alpha-D-Man-(1->2)-alpha-D-Man-(1->3)-[alpha-D-Man-(1->6)]-alpha-D-Man-(1->6)]-beta-D-Man-(1->4)-beta-D-GlcNAc-(1->4)-alpha-D-GlcNAc-diphospho-di-trans,poly-cis-dolichol + a di-trans,poly-cis-dolichyl phosphate + H(+) [RHEA:29535]
Member. Genes: C7M84_012383 (A0A3R7M7S0), C7M84_019366 (A0A3R7PE62), C7M84_015996 (A0A423SP73), C7M84_014677 (A0A423SSS0), C7M84_001226 (A0A423TUD0)
  3-O-[beta-D-Xyl-(1->4)-Rib-ol-P-Rib-ol-P-3-beta-D-GalNAc-(1->3)-beta-D-GlcNAc-(1->4)-(O-6-P-alpha-D-Man)]-Thr-[protein] + UDP-alpha-D-glucuronate = 3-O-[beta-D-GlcA-(1->3)-beta-D-Xyl-(1->4)-Rib-ol-P-Rib-ol-P-3-beta-D-GalNAc-(1->3)-beta-D-GlcNAc-(1->4)-(O-6-P-alpha-D-Man)]-Thr-[protein] + UDP + H(+) [RHEA:46860]
Member: polypeptide N-acetylgalactosaminyltransferase (EC 2.4.1.41). Genes: C7M84_010013 (A0A3R7PH79), C7M84_001616 (A0A423TT65)
  L-threonyl-[protein] + UDP-N-acetyl-alpha-D-galactosamine = a 3-O-[N-acetyl-alpha-D-galactosaminyl]-L-threonyl-[protein] + UDP + H(+) [RHEA:52424]
  L-seryl-[protein] + UDP-N-acetyl-alpha-D-galactosamine = a 3-O-[N-acetyl-alpha-D-galactosaminyl]-L-seryl-[protein] + UDP + H(+) [RHEA:23956]
Member: ditrans,polycis-polyprenyl diphosphate synthase [(2E,6E)-farnesyl diphosphate specific] (EC 2.5.1.87). Genes: C7M84_019103 (A0A3R7SIY5)
  n isopentenyl diphosphate + (2E,6E)-farnesyl diphosphate = a di-trans,poly-cis-polyprenyl diphosphate + n diphosphate [RHEA:53008]
Member: dolichyl-phosphate-mannose--protein mannosyltransferase (EC 2.4.1.109). Genes: C7M84_004750 (A0A3R7M9H9), C7M84_017256 (A0A3R7MLH0), C7M84_000308 (A0A3R7N9K8), C7M84_013761 (A0A3R7PJ38), C7M84_024241 (A0A3R7SZ52), C7M84_008591 (A0A423T986)
  a di-trans,poly-cis-dolichyl beta-D-mannosyl phosphate + L-threonyl-[protein] = 3-O-(alpha-D-mannosyl)-L-threonyl-[protein] + a di-trans,poly-cis-dolichyl phosphate + H(+) [RHEA:53396]
  a di-trans,poly-cis-dolichyl beta-D-mannosyl phosphate + L-seryl-[protein] = 3-O-(alpha-D-mannosyl)-L-seryl-[protein] + a di-trans,poly-cis-dolichyl phosphate + H(+) [RHEA:17377]
Member. Genes: C7M84_012517 (A0A423SYE3)
  N(4)-(alpha-D-Man-(1->2)-alpha-D-Man-(1->2)-alpha-D-Man-(1->3)-[alpha-D-Man-(1->2)-alpha-D-Man-(1->3)-[alpha-D-Man-(1->2)-alpha-D-Man-(1->6)]-alpha-D-Man-(1->6)]-beta-D-Man-(1->4)-beta-D-GlcNAc-(1->4)-beta-D-GlcNAc)-L-asparaginyl-[protein] (N-glucan mannose isomer 9A1,2,3B1,2,3) + UDP-alpha-D-glucose = N(4)-(alpha-D-Glc-(1->3)-alpha-D-Man-(1->2)-alpha-D-Man-(1->2)-alpha-D-Man-(1->3)-[alpha-D-Man-(1->2)-alpha-D-Man-(1->3)-[alpha-D-Man-(1->2)-alpha-D-Man-(1->6)]-alpha-D-Man-(1->6)]-beta-D-Man-(1->4)-beta-D-GlcNAc-(1->4)-beta-D-GlcNAc)-L-asparaginyl-[protein] + UDP + H(+) [RHEA:61304]
Member: peptide-O-fucosyltransferase (EC 2.4.1.221). Genes: C7M84_000759 (A0A423TVM7)
  L-threonyl-[protein] + GDP-beta-L-fucose = 3-O-(alpha-L-fucosyl)-L-threonyl-[protein] + GDP + H(+) [RHEA:70491]
  L-seryl-[protein] + GDP-beta-L-fucose = 3-O-(alpha-L-fucosyl)-L-seryl-[protein] + GDP + H(+) [RHEA:63644]
Other members. Genes: C7M84_021583 (A0A3R7LPC6), C7M84_018330 (A0A3R7LT81), C7M84_011677 (A0A3R7M166), C7M84_011226 (A0A3R7M1Q2), C7M84_013439 (A0A3R7M6F3), C7M84_004090 (A0A3R7MAB2), C7M84_005630 (A0A3R7MGG6), C7M84_024980 (A0A3R7MHH3), C7M84_023752 (A0A3R7MJ36), C7M84_009812 (A0A3R7MXC3), C7M84_009325 (A0A3R7MXW1), C7M84_015273 (A0A3R7NU07), C7M84_011047 (A0A3R7NYV3), C7M84_006541 (A0A3R7P460), C7M84_016950 (A0A3R7PA98), C7M84_000572 (A0A3R7PB68), C7M84_000344 (A0A3R7PBH9), C7M84_017926 (A0A3R7PF33), C7M84_017611 (A0A3R7PF96), C7M84_011884 (A0A3R7PFF0), C7M84_015998 (A0A3R7PGS7), C7M84_009893 (A0A3R7PHD4), C7M84_008611 (A0A3R7PIG6), C7M84_009588 (A0A3R7PND4), C7M84_005855 (A0A3R7PSF9), C7M84_024779 (A0A3R7PTC4), C7M84_021852 (A0A3R7PVH1), C7M84_002003 (A0A3R7PWH2), C7M84_024925 (A0A3R7PZD9), C7M84_023748 (A0A3R7Q0V6), C7M84_017931 (A0A3R7QDJ8), C7M84_016218 (A0A3R7QFH2), C7M84_003798 (A0A3R7QFW4), C7M84_014726 (A0A3R7QH39), C7M84_014218 (A0A3R7QHJ3), C7M84_000281 (A0A3R7QWP3), C7M84_021787 (A0A3R7SGU4), C7M84_019695 (A0A3R7SIH9), C7M84_025458 (A0A3R7SYH0), C7M84_021652 (A0A423S964), C7M84_021584 (A0A423S9B9), C7M84_020952 (A0A423SAP1), C7M84_019104 (A0A423SFQ6), C7M84_017932 (A0A423SIU3), C7M84_016517 (A0A423SMZ1), C7M84_015252 (A0A423SR43), C7M84_014982 (A0A423SRV6), C7M84_014983 (A0A423SS10), C7M84_014428 (A0A423STG8), C7M84_013438 (A0A423SVX9), C7M84_013437 (A0A423SVZ3), C7M84_012333 (A0A423SYT4), C7M84_011883 (A0A423T081), C7M84_011048 (A0A423T295), C7M84_010700 (A0A423T3B6), C7M84_008592 (A0A423T981), C7M84_008300 (A0A423T9X8), C7M84_006402 (A0A423TFA6), C7M84_003119 (A0A423TP09), C7M84_002941 (A0A423TPH3), C7M84_002604 (A0A423TQH3), C7M84_025322 (A0A423TYI4), C7M84_025241 (A0A423TYN7), C7M84_024716 (A0A423U088), C7M84_024490 (A0A423U0V6), C7M84_023747 (A0A423U2Y0), C7M84_023628 (A0A423U3A8), C7M84_022927 (A0A423U5C3), C7M84_022692 (A0A423U5Z5), C7M84_022051 (A0A423U7T2), C7M84_014043 (A0A423U9S1), A0A4D6DM52

Pathway: protein glycosylation (protein modification) in Penaeus vannamei.
